Vesicle trafficking > post-Golgi trafficking > vesicle tethering > RAB5-RAB7-dependent pathway > MON1-CCZ1 RAB7 nucleotide exchange factor complex > component CCZ1
Lupinus albus, MapMan bin assignment (PLAZA 5.0)

Identifier: 22.3.4.5.5.2
Parent bin: Vesicle trafficking > post-Golgi trafficking > vesicle tethering > RAB5-RAB7-dependent pathway > MON1-CCZ1 RAB7 nucleotide exchange factor complex

Genes assigned to this bin (1):
- Lalb_Chr14g0362121
